# Lysine biosynthesis - Pseudolactococcus carnosus
KEGG pathway lcar00300
Organism: Pseudolactococcus carnosus (Prokaryotes > Bacteria > Bacilli > Pseudolactococcus)
Projected from a reference pathway through KEGG orthologs, so not all of it need apply to this organism.
Class: Metabolism > Amino acid metabolism

[Lysine biosynthesis, acetyl-DAP pathway, aspartate => lysine (module M00525, partly present)]
1. L-Aspartate => 4-Phospho-L-aspartate. ATP + L-Aspartate <=> ADP + 4-Phospho-L-aspartate (R00480, EC 2.7.2.4). Catalysed by aspartate kinase: BHS00_02885.
2. 4-Phospho-L-aspartate => L-Aspartate 4-semialdehyde. L-Aspartate 4-semialdehyde + Orthophosphate + NADP+ <=> 4-Phospho-L-aspartate + NADPH + H+ (R02291, EC 1.2.1.11). Catalysed by aspartate-semialdehyde dehydrogenase: BHS00_06005.
3. L-Aspartate 4-semialdehyde => (2S,4S)-4-Hydroxy-2,3,4,5-tetrahydrodipicolinate. L-Aspartate 4-semialdehyde + Pyruvate <=> (2S,4S)-4-Hydroxy-2,3,4,5-tetrahydrodipicolinate + H2O (R10147, EC 4.3.3.7). Catalysed by 4-hydroxy-tetrahydrodipicolinate synthase: BHS00_05990.
4. (2S,4S)-4-Hydroxy-2,3,4,5-tetrahydrodipicolinate => 2,3,4,5-Tetrahydrodipicolinate. 2,3,4,5-Tetrahydrodipicolinate + NAD+ + H2O <=> (2S,4S)-4-Hydroxy-2,3,4,5-tetrahydrodipicolinate + NADH + H+ (R04198, EC 1.17.1.8). Catalysed by 4-hydroxy-tetrahydrodipicolinate reductase: BHS00_05640. Alternatively: 2,3,4,5-Tetrahydrodipicolinate + NADP+ + H2O <=> (2S,4S)-4-Hydroxy-2,3,4,5-tetrahydrodipicolinate + NADPH + H+ (R04199, EC 1.17.1.8). Catalysed by 4-hydroxy-tetrahydrodipicolinate reductase: BHS00_05640.
5. 2,3,4,5-Tetrahydrodipicolinate => N-Acetyl-L-2-amino-6-oxopimelate. Reaction R04364. No gene is listed for this step.
6. N-Acetyl-L-2-amino-6-oxopimelate => N6-Acetyl-LL-2,6-diaminoheptanedioate. N6-Acetyl-LL-2,6-diaminoheptanedioate + 2-Oxoglutarate <=> N-Acetyl-L-2-amino-6-oxopimelate + L-Glutamate (R04467, EC 2.6.1.-). Catalysed by aminotransferase: BHS00_10205.
7. N6-Acetyl-LL-2,6-diaminoheptanedioate <=> LL-2,6-Diaminoheptanedioate. N6-Acetyl-LL-2,6-diaminoheptanedioate + H2O <=> Acetate + LL-2,6-Diaminoheptanedioate (R02733, EC 3.5.1.47). Catalysed by N-acetyldiaminopimelate deacetylase: BHS00_09755.
8. LL-2,6-Diaminoheptanedioate <=> meso-2,6-Diaminoheptanedioate. Reaction R02735. No gene is listed for this step.
9. meso-2,6-Diaminoheptanedioate => L-Lysine. meso-2,6-Diaminoheptanedioate <=> L-Lysine + CO2 (R00451, EC 4.1.1.20). Catalysed by diaminopimelate decarboxylase: BHS00_05165.

[Lysine biosynthesis, succinyl-DAP pathway, aspartate => lysine (module M00016, partly present)]
1. L-Aspartate => 4-Phospho-L-aspartate. Reaction R00480 (BHS00_02885), as in step 1 of module M00525.
2. 4-Phospho-L-aspartate => L-Aspartate 4-semialdehyde. Reaction R02291 (BHS00_06005), as in step 2 of module M00525.
3. L-Aspartate 4-semialdehyde => (2S,4S)-4-Hydroxy-2,3,4,5-tetrahydrodipicolinate. Reaction R10147 (BHS00_05990), as in step 3 of module M00525.
4. (2S,4S)-4-Hydroxy-2,3,4,5-tetrahydrodipicolinate => 2,3,4,5-Tetrahydrodipicolinate. Reaction R04198 (BHS00_05640), as in step 4 of module M00525. Alternatively: Reaction R04199 (BHS00_05640), as in step 4 of module M00525.
5. 2,3,4,5-Tetrahydrodipicolinate => N-Succinyl-2-L-amino-6-oxoheptanedioate. Succinyl-CoA + 2,3,4,5-Tetrahydrodipicolinate + H2O <=> CoA + N-Succinyl-2-L-amino-6-oxoheptanedioate (R04365, EC 2.3.1.117). Catalysed by 2,3,4,5-tetrahydropyridine-2,6-dicarboxylate N-succinyltransferase: BHS00_09760.
6. N-Succinyl-2-L-amino-6-oxoheptanedioate <=> N-Succinyl-LL-2,6-diaminoheptanedioate. N-Succinyl-LL-2,6-diaminoheptanedioate + 2-Oxoglutarate <=> N-Succinyl-2-L-amino-6-oxoheptanedioate + L-Glutamate (R04475, EC 2.6.1.17). Catalysed by acetylornithine/N-succinyldiaminopimelate aminotransferase: argD (BHS00_04320).
7. N-Succinyl-LL-2,6-diaminoheptanedioate => LL-2,6-Diaminoheptanedioate. Reaction R02734. No gene is listed for this step.
8. LL-2,6-Diaminoheptanedioate <=> meso-2,6-Diaminoheptanedioate. Reaction R02735. No gene is listed for this step.
9. meso-2,6-Diaminoheptanedioate => L-Lysine. Reaction R00451 (BHS00_05165), as in step 9 of module M00525.

[Further reactions]
UDP-N-acetylmuramoyl-L-alanyl-gamma-D-glutamyl-meso-2,6-diaminopimelate => UDP-N-acetylmuramoyl-L-alanyl-D-glutamyl-6-carboxy-L-lysyl-D-alanyl-D-alanine. ATP + UDP-N-acetylmuramoyl-L-alanyl-gamma-D-glutamyl-meso-2,6-diaminopimelate + D-Alanyl-D-alanine <=> ADP + Orthophosphate + UDP-N-acetylmuramoyl-L-alanyl-D-glutamyl-6-carboxy-L-lysyl-D-alanyl-D-alanine (R04617, EC 6.3.2.10). Catalysed by UDP-N-acetylmuramoyl-tripeptide--D-alanyl-D-alanine ligase: BHS00_08220.
L-Homoserine <=> L-Aspartate 4-semialdehyde. L-Homoserine + NAD+ <=> L-Aspartate 4-semialdehyde + NADH + H+ (R01773, EC 1.1.1.3). Catalysed by homoserine dehydrogenase: BHS00_04815.
L-Homoserine <=> L-Aspartate 4-semialdehyde. L-Homoserine + NADP+ <=> L-Aspartate 4-semialdehyde + NADPH + H+ (R01775, EC 1.1.1.3). Catalysed by homoserine dehydrogenase: BHS00_04815.
